EMBL GEMs Flavobacterium cauense R2A 7, a genome-scale metabolic model of Flavobacterium cauense R2A 7: subsystems with one or two reactions
The model file names no subsystems; reactions are grouped by the subsystem or pathway that their identifiers have in BiGG, VMH, KEGG or MetaCyc, so a group may be only a fragment of its pathway.

Ubiquinone and other terpenoid-quinone biosynthesis
1. 2 succinyl 6 hydroxy 2 4 cyclohexadiene 1 carboxylate synthase (2S6HCCi), EC 2.2.1.9, 2.5.1.64, 4.1.1.71
   2-Oxoglutarate + H+ + Isochorismate -> 2-Succinyl-6-hydroxy-2,4-cyclohexadiene-1-carboxylate + CO2 + Pyruvate  (cytosol)
   Genes: WP_023569757.1

Urea cycle and metabolism of amino groups
1. 4-Aminobutyraldehyde:NAD+ oxidoreductase (4ABUTD), EC 1.2.1.3
   4-Aminobutanal + H2O + NADP+ -> 4-Aminobutanoate + 2 H+ + NADPH  (cytosol)
   Genes: WP_023571182.1

Aminosugars metabolism
1. Phosphoacetylglucosamine mutase (ACGAMPM), EC 5.4.2.3
   N-Acetyl-D-glucosamine 6-phosphate <-> N-Acetyl-D-glucosamine 1-phosphate  (cytosol)

Fatty Acid Degradation
1. Acyl-CoA dehydrogenase (butanoyl-CoA) (ACOAD1), EC 1.3.99.2
   Crotonoyl-CoA + H+ + NADH -> Butanoyl-CoA + NAD+  (cytosol)
   Genes: WP_023570409.1 or WP_023571711.1
2. Acyl-CoA dehydrogenase (hexanoyl-CoA) (ACOAD2), EC 1.3.1.44
   H+ + Trans-Hex-2-enoyl-CoA + NADH -> Hexanoyl-CoA (n-C6:0CoA) + NAD+  (cytosol)
   Genes: WP_023570409.1

Vitamins and Cofactor Biosynthesis
1. Acyl Carrier Protein Synthase (ACPS), EC 3.6.1.-
   CoA + H2O -> 2 H+ + Pantetheine 4'-phosphate + Adenosine 3',5'-bisphosphate  (cytosol)
   Genes: WP_023569958.1
2. Phosphopantothenate-cysteine ligase (PPNCL), EC 6.3.2.5
   D-4'-Phosphopantothenate + CTP + L-Cysteine -> N-((R)-4-Phosphopantothenoyl)-L-cysteine + CDP + H+ + Phosphate  (cytosol)
   Genes: WP_023571802.1

Propanoate metabolism
1. Acetyl-CoA synthase (propionate) (ACS2), EC 6.2.1.17
   ATP + CoA + Propionate (n-C3:0) -> AMP + Propanoyl-CoA + Diphosphate  (cytosol)
   Genes: WP_023571318.1 or WP_023571319.1
2. Propionyl-CoA carboxylase (PPCOAC), EC 6.4.1.3
   ATP + Bicarbonate + Propanoyl-CoA -> ADP + H+ + (S)-Methylmalonyl-CoA + Phosphate  (cytosol)
   Genes: WP_023570078.1 or (WP_023570080.1 and WP_023571236.1)

Nucleotides
1. Adenylate kinase (d form) (ADKd)
   DAMP + DATP <-> 2 DADP  (cytosol)
   Genes: WP_023570367.1
2. Sulfate adenylyltransferase (SADT), EC 2.7.7.4
   ATP + H+ + Sulfate -> Adenosine 5'-phosphosulfate + Diphosphate  (cytosol)
   Genes: WP_023571632.1 and WP_023571633.1

IMP Biosynthesis
1. Phosphoribosylaminoimidazole carboxylase (AIRCr), EC 4.1.1.21
   5-amino-1-(5-phospho-D-ribosyl)imidazole + CO2 <-> 5-amino-1-(5-phospho-D-ribosyl)imidazole-4-carboxylate + H+  (cytosol)
   Genes: WP_023570370.1 and WP_023570371.1

Glycerolipid metabolism
1. Alcohol dehydrogenase  glycerol  NADP (ALCD19y), EC 1.1.1.72
   D-Glyceraldehyde + H+ + NADPH -> Glycerol + NADP+  (cytosol)
   Genes: WP_035117302.1
2. D-Glyceraldehyde dehydrogenase (GLYALDDr), EC 1.2.1.3
   D-Glyceraldehyde + H2O + NAD+ -> (R)-Glycerate + 2 H+ + NADH  (cytosol)
   Genes: WP_023571182.1

Phenylalanine, tyrosine and tryptophan biosynthesis
1. Anthranilate synthase 2 (ANS2), EC 4.1.3.27
   Chorismate + Ammonium -> Anthranilate + H+ + H2O + Pyruvate  (cytosol)
   Genes: WP_023571657.1 and WP_035118410.1

Membrane bioenergetics
1. Menauinol oxidase  72 protons (CYTB_B3)
   4 H+ [cytosol] + 0.5 O2 [cytosol] + Menaquinol 7 [cytosol] -> H2O [cytosol] + 4 H+ [extracellular space] + Menaquinone 7 [cytosol]
2. NADH dehydrogenase  Menaquinone 7  no proton (NADH4)
   H+ + NADH + Menaquinone 7 -> NAD+ + Menaquinol 7  (cytosol)
   Genes: WP_023569938.1

UTP/CTP de novo Synthesis
1. DHORD3, EC 1.3.3.1
   (S)-Dihydroorotate + Menaquinone 6 <-> Orotate + Menaquinol 6  (cytosol)
   Genes: WP_023571858.1

Tetrahydrobiopterin
1. 6,7-dihydropteridine reductase (DHPR), EC 1.5.1.34
   H+ + NADH + 6,7-Dihydrobiopterin -> NAD+ + Tetrahydrobiopterin  (cytosol)

Fatty acid activation
1. Fatty acid  CoA ligase  hexadecanoate (FACOAL160), EC 6.2.1.3
   ATP + CoA + Hexadecanoate (n-C16:0) -> AMP + Palmitoyl-CoA (n-C16:0CoA) + Diphosphate  (cytosol)
   Genes: WP_023571707.1

Energy Metabolism
1. Quinon:iron(III) oxidoreductase (FERIRDe)
   2 Fe3+ [extracellular space] + Ubiquinol [cytosol] -> 2 Fe2+ [extracellular space] + 2 H+ [extracellular space] + Ubiquinone [cytosol]
2. NADH dehydrogenase (NADHDH)
   3 H+ [cytosol] + NADH [cytosol] + Ubiquinone [cytosol] -> NAD+ [cytosol] + 2 H+ [extracellular space] + Ubiquinol [cytosol]
   Genes: WP_023569443.1

Carbohydrates and related molecules
1. FORAMD, EC 3.5.1.49
   H2O + Formamide -> Formate + Ammonium  (cytosol)
2. Methyl cis aconitase (MCA)
   2-Methylcitrate <-> Methylisocitrate  (cytosol)

Central Metabolism
1. 3-oxoacid CoA-transferase (Succinyl-CoA: acetoacetate) (OCOAT1), EC 2.8.3.5
   Acetoacetate + Succinyl-CoA -> Acetoacetyl-CoA + Succinate  (cytosol)
   Genes: WP_023569595.1 or WP_023569596.1 or (WP_023569595.1 and WP_023569596.1)
2. Fumarate reductase / succinate dehydrogenase (irreversible) (periplasmic, membrane potential dissipating) (FRD2rpp)
   Menaquinone 8 [cytosol] + Succinate [cytosol] + 2 H+ [periplasm] -> Fumarate [cytosol] + 2 H+ [cytosol] + Menaquinol 8 [cytosol]
   Genes: WP_023569501.1 and WP_023569502.1 and WP_023569503.1

Glycine, serine and threonine metabolism
1. Glycine-cleavage complex (GCCa), EC 1.4.4.2
   Glycine + H+ + Lipoylprotein -> CO2 + S Aminomethyldihydrolipoylprotein  (cytosol)

One carbon pool by folate
1. Glycine cleavage complex (GCCb), EC 2.1.2.10
   5,6,7,8-Tetrahydrofolate + S Aminomethyldihydrolipoylprotein -> 5,10-Methylenetetrahydrofolate + Ammonium + Dihydrolipolprotein  (cytosol)
   Genes: WP_023571759.1 or (WP_023570607.1 and WP_023571759.1)

Putative Transporters
1. 4-aminobutyrate/glutamate antiport (GLUABUTt7)
   4-Aminobutanoate [cytosol] + L-Glutamate [extracellular space] <-> L-Glutamate [cytosol] + 4-Aminobutanoate [extracellular space]

Glyoxylate and dicarboxylate metabolism
1. Glycolate oxidase (GLYCTO1), EC 1.1.3.15
   Glycolate + O2 -> Glyoxylate + Hydrogen peroxide  (cytosol)
   Genes: WP_023570123.1
2. Glyoxylate oxidase (GLXO1)
   Glyoxylate + H2O + NAD+ -> 2 H+ + NADH + Oxalate  (cytosol)
   Genes: WP_023571182.1

Glutathione metabolism
1. Glutathione peridoxase (GTHPi), EC 1.11.1.9
   2 Reduced glutathione + Hydrogen peroxide -> Oxidized glutathione + 2 H2O  (cytosol)
   Genes: WP_023569763.1

Butanoate metabolism
1. HCO3 equilibration reaction (HCO3E), EC 4.2.1.1
   CO2 + H2O <-> H+ + Bicarbonate  (cytosol)
   Genes: WP_023570900.1 or WP_023571717.1 or WP_035118599.1 (can also be spontaneous)

Terpenoid backbone biosynthesis
1. Hydroxymethylglutaryl-CoA lyase (HMGL), EC 4.1.3.4
   Hydroxymethylglutaryl CoA -> Acetoacetate + Acetyl-CoA  (cytosol)
   Genes: WP_023571859.1

Fatty acid elongation
1. B-ketoacyl synthetase (palmitate, n-C16:0) (KAS8), EC 2.3.1.85
   Acetyl-CoA + 20 H+ + 7 Malonyl-CoA + 14 NADPH -> 7 CO2 + 8 CoA + 6 H2O + Hexadecanoate (n-C16:0) + 14 NADP+  (cytosol)
   Genes: WP_023569518.1 and WP_023570380.1

Respiratory chain
1. LDH D1 (LDH_D1)
   D-Lactate + Menaquinone 6 -> Pyruvate + Menaquinol 6  (cytosol)

1 2 Propanediol Catabolism
1. Methylmalonate-semialdehyde dehydrogenase (propanol) (MMSAD2), EC 1.2.1.87
   CoA + NAD+ + Propanal <-> H+ + NADH + Propanoyl-CoA  (cytosol)

Other
1. Ammomnium proton dissociation (NH3c)
   H+ + Ammonia <-> Ammonium  (cytosol)
   Genes: none (spontaneous)

Biomass and maintenance functions
1. Nucleoside-triphosphatase (ATP) (NTP1), EC 3.6.4.9
   ATP + H2O -> ADP + H+ + Phosphate  (cytosol)
   Genes: WP_023569238.1 or WP_023571844.1 or WP_035118302.1
2. ATP maintenance requirement (ATPM), EC 3.6.1.15, 3.6.1.3, 3.6.1.5
   ATP + H2O -> ADP + H+ + Phosphate  (cytosol)
   Genes: none (spontaneous)

Nitrite metabolism
1. NTRARz
   Nitrate + Reduced thioredoxin -> H2O + Nitrite + Oxidized thioredoxin  (cytosol)
   Genes: WP_023571464.1

Gluconeogenesis
1. Pyruvate dehydrogenase (lipoamide) (PDHa), EC 1.2.4.1
   H+ + Pyruvate + Lipoamide -> CO2 + S-Acetyldihydrolipoamide  (cytosol)
   Genes: WP_023571955.1
2. Pyruvate dehydrogenase (dihydrolipoamide) reversible (PDHbr), EC 2.3.1.12
   CoA + S-Acetyldihydrolipoamide <-> Acetyl-CoA + Dihydrolipoamide  (cytosol)

Homogentisate Pathway
1. L-Phenylalanine,tetrahydrobiopterin:oxygen oxidoreductase (4-hydroxylating) Phenylalanine, tyrosine and tryptophan biosynthesis EC:1.14.16.1 (PHETHPTOX)
   O2 + L-Phenylalanine + Tetrahydrobiopterin -> H2O + L-Tyrosine + 6,7-Dihydrobiopterin  (cytosol)
   Genes: WP_023570797.1

Respiration
1. Polyphosphate kinase (PPK2r)
   ATP + Diphosphate -> ADP + Inorganic triphosphate  (cytosol)
   Genes: WP_035117347.1 or WP_035118295.1
2. Polyphosphate kinase (PPKr)
   ATP + Phosphate -> ADP + Diphosphate  (cytosol)
   Genes: WP_035117347.1 or WP_035118295.1

Redox Metabolism
1. Peroxidase (multiple substrates) (PRDX), EC 1.11.1.7
   Hydrogen peroxide + Methanol -> Formaldehyde + 2 H2O  (cytosol)
   Genes: WP_023569921.1

Vitamin B6 metabolism
1. Pyridoxine oxidase (PYDXNO), EC 1.4.3.5
   O2 + Pyridoxine -> Hydrogen peroxide + Pyridoxal  (cytosol)
   Genes: WP_023571411.1

Pyridoxine Metabolism
1. Pyridoxal oxidase (PYDXO), EC 1.4.3.5
   2 Hydrogen peroxide + Pyridoxamine -> 2 H2O + Ammonium + 0.5 O2 + Pyridoxal  (cytosol)
   Genes: WP_023571411.1

Phosphate and sulfur
1. Sulfite reductase  NADPH2 (SULR_1), EC 1.8.1.2
   4 H+ + 3 NADPH + Sulfite -> 3 H2O + Hydrogen sulfide + 3 NADP+  (cytosol)
   Genes: WP_023571627.1 or WP_035118402.1

Lipopolysaccharide biosynthesis
1. DTDP-4-dehydrorhamnose reductase (TDPDRRr), EC 1.1.1.133
   DTDP-L-rhamnose + NADP+ <-> DTDP-4-dehydro-6-deoxy-L-mannose + H+ + NADPH  (cytosol)
   Genes: WP_035116892.1

Cofactor and Prosthetic Group Metabolism
1. Hydrogen peroxide reductase (thioredoxin) (THIORDXi), EC 1.11.1.16
   Hydrogen peroxide + Reduced thioredoxin -> 2 H2O + Oxidized thioredoxin  (cytosol)
   Genes: (WP_023569337.1 and WP_023571891.1) or (WP_023570170.1 and WP_023571891.1)

UREA CYCLE
1. Urease (UREA), EC 3.5.1.5
   2 H+ + H2O + Urea -> CO2 + 2 Ammonium  (cytosol)